A KEGG organism pathway
Organism: Comamonas piscis (Prokaryotes > Bacteria > Betaproteobacteria > Comamonas)
The steps and any description are KEGG's general ones. This genome's genes are matched to them by orthology.
Only part of this genome's gene assignments is listed here.

## Reaction sequence 1 (genes listed for only part of it)
1) L-Aspartate => 4-Phospho-L-aspartate. ATP + L-Aspartate <=> ADP + 4-Phospho-L-aspartate (R00480, EC 2.7.2.4). Catalysed by aspartate kinase: HS961_10275.
2) 4-Phospho-L-aspartate => L-Aspartate 4-semialdehyde. L-Aspartate 4-semialdehyde + Orthophosphate + NADP+ <=> 4-Phospho-L-aspartate + NADPH + H+ (R02291, EC 1.2.1.11). Catalysed by aspartate-semialdehyde dehydrogenase: asd (HS961_07790).
3) L-Aspartate 4-semialdehyde => (2S,4S)-4-Hydroxy-2,3,4,5-tetrahydrodipicolinate. Reaction R10147.
4) (2S,4S)-4-Hydroxy-2,3,4,5-tetrahydrodipicolinate => 2,3,4,5-Tetrahydrodipicolinate. 2,3,4,5-Tetrahydrodipicolinate + NAD+ + H2O <=> (2S,4S)-4-Hydroxy-2,3,4,5-tetrahydrodipicolinate + NADH + H+ (R04198, EC 1.17.1.8). Catalysed by 4-hydroxy-tetrahydrodipicolinate reductase: dapB (HS961_00105). Alternatively: 2,3,4,5-Tetrahydrodipicolinate + NADP+ + H2O <=> (2S,4S)-4-Hydroxy-2,3,4,5-tetrahydrodipicolinate + NADPH + H+ (R04199, EC 1.17.1.8). Catalysed by 4-hydroxy-tetrahydrodipicolinate reductase: dapB.
5) 2,3,4,5-Tetrahydrodipicolinate => N-Succinyl-2-L-amino-6-oxoheptanedioate. Succinyl-CoA + 2,3,4,5-Tetrahydrodipicolinate + H2O <=> CoA + N-Succinyl-2-L-amino-6-oxoheptanedioate (R04365, EC 2.3.1.117). Catalysed by 2,3,4,5-tetrahydropyridine-2,6-dicarboxylate N-succinyltransferase: dapD (HS961_13255).
6) N-Succinyl-2-L-amino-6-oxoheptanedioate <=> N-Succinyl-LL-2,6-diaminoheptanedioate. Reaction R04475.
7) N-Succinyl-LL-2,6-diaminoheptanedioate => LL-2,6-Diaminoheptanedioate. N-Succinyl-LL-2,6-diaminoheptanedioate + H2O <=> Succinate + LL-2,6-Diaminoheptanedioate (R02734, EC 3.5.1.18). Catalysed by succinyl-diaminopimelate desuccinylase: dapE (HS961_13245).
8) LL-2,6-Diaminoheptanedioate <=> meso-2,6-Diaminoheptanedioate (R02735, EC 5.1.1.7). Catalysed by diaminopimelate epimerase: dapF (HS961_22015).
9) meso-2,6-Diaminoheptanedioate => L-Lysine. meso-2,6-Diaminoheptanedioate <=> L-Lysine + CO2 (R00451, EC 4.1.1.20). Catalysed by diaminopimelate decarboxylase: lysA (HS961_07475).

## Further reactions
2-Oxoadipate <=> L-2-Aminoadipate. L-2-Aminoadipate + 2-Oxoglutarate <=> 2-Oxoadipate + L-Glutamate (R01939, EC 2.6.1.39). Catalysed by 2-aminoadipate transaminase: HS961_18640.
UDP-N-acetylmuramoyl-L-alanyl-gamma-D-glutamyl-meso-2,6-diaminopimelate => UDP-N-acetylmuramoyl-L-alanyl-D-glutamyl-6-carboxy-L-lysyl-D-alanyl-D-alanine. ATP + UDP-N-acetylmuramoyl-L-alanyl-gamma-D-glutamyl-meso-2,6-diaminopimelate + D-Alanyl-D-alanine <=> ADP + Orthophosphate + UDP-N-acetylmuramoyl-L-alanyl-D-glutamyl-6-carboxy-L-lysyl-D-alanyl-D-alanine (R04617, EC 6.3.2.10). Catalysed by UDP-N-acetylmuramoyl-tripeptide--D-alanyl-D-alanine ligase: murF (HS961_21875).

The pathway described above: Lysine biosynthesis - Comamonas piscis
KEGG pathway cpis00300
Class: Metabolism > Amino acid metabolism

## Modules complete in this genome
Lysine biosynthesis, succinyl-DAP pathway, aspartate => lysine (M00016)
